Glycolysis / Gluconeogenesis - Galeopterus variegatus (Sunda flying lemur)
KEGG pathway gvr00010
Organism: Galeopterus variegatus (Sunda flying lemur) (Eukaryotes > Animals > Mammals > Dermoptera)
Derived from the reference map by orthology, which does not show that the pathway is active here.
Class: Metabolism > Carbohydrate metabolism

Glycolysis is the process of converting glucose into pyruvate and generating small amounts of ATP (energy) and NADH (reducing power). It is a central pathway that produces important precursor metabolites: six-carbon compounds of glucose-6P and fructose-6P and three-carbon compounds of glycerone-P, glyceraldehyde-3P, glycerate-3P, phosphoenolpyruvate, and pyruvate. Acetyl-CoA, another important precursor metabolite, is produced by oxidative decarboxylation of pyruvate. When the enzyme genes of this pathway are examined in completely sequenced genomes, the reaction steps of three-carbon compounds from glycerone-P to pyruvate form a conserved core module, which is found in almost all organisms and which sometimes contains operon structures in bacterial genomes. Gluconeogenesis is a synthesis pathway of glucose from noncarbohydrate precursors. It is essentially a reversal of glycolysis with minor variations of alternative paths.

Glycolysis (Embden-Meyerhof pathway), glucose => pyruvate (module M00001, complete in this genome)
Step 1: alpha-D-Glucose => alpha-D-Glucose 6-phosphate. ATP + alpha-D-Glucose <=> ADP + alpha-D-Glucose 6-phosphate (R01786, EC 2.7.1.1, 2.7.1.2). Catalysed by hexokinase: HK1 (103603194), HKDC1 (103603195), HK2 (103606289), HK3 (103593106); glucokinase: GCK (103592964). Alternatively: alpha-D-Glucose + ADP <=> alpha-D-Glucose 6-phosphate + AMP (R09085, EC 2.7.1.147). Catalysed by ADP-dependent glucokinase: ADPGK (103595885).
Step 2: alpha-D-Glucose 6-phosphate <=> D-Fructose 6-phosphate (R13199, EC 5.3.1.9). Catalysed by glucose-6-phosphate isomerase: GPI (103592105).
Step 3: D-Fructose 6-phosphate => D-Fructose 1,6-bisphosphate. ATP + D-Fructose 6-phosphate <=> ADP + D-Fructose 1,6-bisphosphate (R00756, EC 2.7.1.11). Catalysed by 6-phosphofructokinase 1: PFKM (103603390), PFKL (103586420), PFKP (103593933).
Step 4: D-Fructose 1,6-bisphosphate <=> Glycerone phosphate + D-Glyceraldehyde 3-phosphate (R01068, EC 4.1.2.13). Catalysed by fructose-bisphosphate aldolase, class I: ALDOC (103598612), ALDOA (103600318), ALDOB (103608325).
Step 5: Glycerone phosphate <=> D-Glyceraldehyde 3-phosphate. D-Glyceraldehyde 3-phosphate <=> Glycerone phosphate (R01015, EC 5.3.1.1). Catalysed by triosephosphate isomerase (TIM): TPI1 (103586404).
Step 6: D-Glyceraldehyde 3-phosphate <=> 3-Phospho-D-glyceroyl phosphate. D-Glyceraldehyde 3-phosphate + Orthophosphate + NAD+ <=> 3-Phospho-D-glyceroyl phosphate + NADH + H+ (R01061, EC 1.2.1.12). Catalysed by glyceraldehyde 3-phosphate dehydrogenase (phosphorylating): 103588845, 103595668, 103591023, GAPDH (103600555); glyceraldehyde-3-phosphate dehydrogenase (phosphorylating), spermatogenic: GAPDHS (103601454).
Step 7: 3-Phospho-D-glyceroyl phosphate <=> 3-Phospho-D-glycerate. ATP + 3-Phospho-D-glycerate <=> ADP + 3-Phospho-D-glyceroyl phosphate (R01512, EC 2.7.2.3). Catalysed by phosphoglycerate kinase: 103598499, PGK1 (103600066).
Step 8: 3-Phospho-D-glycerate <=> 2-Phospho-D-glycerate. 2-Phospho-D-glycerate <=> 3-Phospho-D-glycerate (R01518, EC 5.4.2.11). Catalysed by 2,3-bisphosphoglycerate-dependent phosphoglycerate mutase: 103583375, PGAM1 (103590884), PGAM2 (103592956); bisphosphoglycerate/phosphoglycerate mutase: 103601037, 103604804.
Step 9: 2-Phospho-D-glycerate <=> Phosphoenolpyruvate. 2-Phospho-D-glycerate <=> Phosphoenolpyruvate + H2O (R00658, EC 4.2.1.11). Catalysed by enolase 1/2/3: ENO3 (103588429), ENO1 (103591859), ENO2 (103586401); enolase 4: ENO4 (103597160).
Step 10: Phosphoenolpyruvate => Pyruvate. ATP + Pyruvate <=> ADP + Phosphoenolpyruvate (R00200, EC 2.7.1.40). Catalysed by pyruvate kinase: PKM (103589160); pyruvate kinase isozymes R/L: PKLR (103596182).

Gluconeogenesis, oxaloacetate => fructose-6P (module M00003, complete in this genome)
Step 1: Oxaloacetate => Phosphoenolpyruvate. GTP + Oxaloacetate <=> GDP + Phosphoenolpyruvate + CO2 (R00431, EC 4.1.1.32). Catalysed by phosphoenolpyruvate carboxykinase (GTP): PCK2 (103590171), 103590981. Alternatively: ITP + Oxaloacetate <=> IDP + Phosphoenolpyruvate + CO2 (R00726, EC 4.1.1.32). Catalysed by phosphoenolpyruvate carboxykinase (GTP): PCK2, 103590981.
Step 2: Phosphoenolpyruvate <=> 2-Phospho-D-glycerate. Reaction R00658 (ENO3, ENO1, ENO2, ENO4), as in step 9 of module M00001.
Step 3: 2-Phospho-D-glycerate <=> 3-Phospho-D-glycerate. Reaction R01518 (103583375, PGAM1, PGAM2, 103601037, 103604804), as in step 8 of module M00001.
Step 4: 3-Phospho-D-glycerate <=> 3-Phospho-D-glyceroyl phosphate. Reaction R01512 (103598499, PGK1), as in step 7 of module M00001.
Step 5: 3-Phospho-D-glyceroyl phosphate <=> D-Glyceraldehyde 3-phosphate. Reaction R01061 (103588845, 103595668, 103591023, GAPDH, GAPDHS), as in step 6 of module M00001.
Step 6: D-Glyceraldehyde 3-phosphate <=> Glycerone phosphate. Reaction R01015 (TPI1), as in step 5 of module M00001.
Step 7: Glycerone phosphate + D-Glyceraldehyde 3-phosphate <=> D-Fructose 1,6-bisphosphate. Reaction R01068 (ALDOC, ALDOA, ALDOB), as in step 4 of module M00001.
Step 8: D-Fructose 1,6-bisphosphate => D-Fructose 6-phosphate. D-Fructose 1,6-bisphosphate + H2O <=> D-Fructose 6-phosphate + Orthophosphate (R00762, EC 3.1.3.11). Catalysed by fructose-1,6-bisphosphatase I: 103582800, FBP2 (103606485).

Pyruvate oxidation, pyruvate => acetyl-CoA (module M00307, complete in this genome)
Step 1: Pyruvate + Thiamin diphosphate => 2-(alpha-Hydroxyethyl)thiamine diphosphate. Pyruvate + Thiamin diphosphate <=> 2-(alpha-Hydroxyethyl)thiamine diphosphate + CO2 (R00014, EC 1.2.4.1). Catalysed by pyruvate dehydrogenase E1 component subunit alpha: PDHA1 (103596387), 103597423; pyruvate dehydrogenase E1 component subunit beta: 103584267, PDHB (103593560).
Step 2: 2-(alpha-Hydroxyethyl)thiamine diphosphate + Enzyme N6-(lipoyl)lysine <=> [Dihydrolipoyllysine-residue acetyltransferase] S-acetyldihydrolipoyllysine + Thiamin diphosphate (R03270, EC 1.2.4.1). Catalysed by pyruvate dehydrogenase E1 component subunit alpha: PDHA1, 103597423; pyruvate dehydrogenase E1 component subunit beta: 103584267, PDHB.
Step 3: [Dihydrolipoyllysine-residue acetyltransferase] S-acetyldihydrolipoyllysine <=> Acetyl-CoA + Enzyme N6-(dihydrolipoyl)lysine. Acetyl-CoA + Enzyme N6-(dihydrolipoyl)lysine <=> CoA + [Dihydrolipoyllysine-residue acetyltransferase] S-acetyldihydrolipoyllysine (R02569, EC 2.3.1.12). Catalysed by pyruvate dehydrogenase E2 component (dihydrolipoyllysine-residue acetyltransferase): DLAT (103594393).
Alternative to steps 1-3: Pyruvate => Acetyl-CoA. Pyruvate + CoA + NAD+ <=> Acetyl-CoA + CO2 + NADH + H+ (R00209, EC 1.2.1.104). Catalysed by pyruvate dehydrogenase E1 component subunit alpha: PDHA1, 103597423; pyruvate dehydrogenase E1 component subunit beta: 103584267, PDHB; dihydrolipoyl dehydrogenase: DLD (103586175); pyruvate dehydrogenase E2 component (dihydrolipoyllysine-residue acetyltransferase): DLAT.
Step 4: Enzyme N6-(dihydrolipoyl)lysine <=> Enzyme N6-(lipoyl)lysine. Enzyme N6-(dihydrolipoyl)lysine + NAD+ <=> Enzyme N6-(lipoyl)lysine + NADH + H+ (R07618, EC 1.8.1.4). Catalysed by dihydrolipoyl dehydrogenase: DLD.

Further reactions
alpha-D-Glucose <=> beta-D-Glucose (R01602, EC 5.1.3.3). Catalysed by aldose 1-epimerase: GALM (103592537).
beta-D-Glucose => beta-D-Glucose 6-phosphate. ATP + beta-D-Glucose <=> ADP + beta-D-Glucose 6-phosphate (R01600, EC 2.7.1.1, 2.7.1.2). Catalysed by hexokinase: HK1, HKDC1, HK2, HK3; glucokinase: GCK.
beta-D-Glucose <=> beta-D-Glucose 6-phosphate. beta-D-Glucose + ADP <=> beta-D-Glucose 6-phosphate + AMP (R09086, EC 2.7.1.147). Catalysed by ADP-dependent glucokinase: ADPGK.
alpha-D-Glucose 6-phosphate => alpha-D-Glucose. alpha-D-Glucose 6-phosphate + H2O <=> alpha-D-Glucose + Orthophosphate (R01788, EC 3.1.3.9). Catalysed by glucose-6-phosphatase: G6PC1 (103589859), G6PC2 (103605361), G6PC3 (103591839).
alpha-D-Glucose 6-phosphate <=> beta-D-Glucose 6-phosphate (R02739, EC 5.3.1.9). Catalysed by glucose-6-phosphate isomerase: GPI.
alpha-D-Glucose 6-phosphate <=> beta-D-Fructose 6-phosphate (R02740, EC 5.3.1.9). Catalysed by glucose-6-phosphate isomerase: GPI.
3-Phospho-D-glyceroyl phosphate <=> 2,3-Bisphospho-D-glycerate (R01662, EC 5.4.2.4). Catalysed by bisphosphoglycerate/phosphoglycerate mutase: 103601037, 103604804.
2,3-Bisphospho-D-glycerate <=> 3-Phospho-D-glycerate. 2,3-Bisphospho-D-glycerate + Protein histidine <=> 3-Phospho-D-glycerate + Protein N(tau)-phospho-L-histidine (R01516, EC 5.4.2.11). Catalysed by bisphosphoglycerate/phosphoglycerate mutase: 103601037, 103604804.
2,3-Bisphospho-D-glycerate => 2-Phospho-D-glycerate. 2,3-Bisphospho-D-glycerate + H2O <=> 2-Phospho-D-glycerate + Orthophosphate (R09532, EC 3.1.3.80). Catalysed by multiple inositol-polyphosphate phosphatase / 2,3-bisphosphoglycerate 3-phosphatase: MINPP1 (103598907).
Acetate => Acetyl-CoA. ATP + Acetate + CoA <=> AMP + Diphosphate + Acetyl-CoA (R00235, EC 6.2.1.1). Catalysed by acetyl-CoA synthetase: ACSS2 (103589308), 103599465, 103607534.
Acetaldehyde <=> Acetate. Acetaldehyde + NAD+ + H2O <=> Acetate + NADH + H+ (R00710, EC 1.2.1.3). Catalysed by aldehyde dehydrogenase (NAD+): ALDH2 (103590471), ALDH16A1 (103592619), ALDH1B1 (103600124); aldehyde dehydrogenase family 9 member A1: ALDH9A1 (103595312); aldehyde dehydrogenase family 7 member A1: ALDH7A1 (103610101).
Acetaldehyde <=> Acetate. Acetaldehyde + NADP+ + H2O <=> Acetate + NADPH + H+ (R00711, EC 1.2.1.5). Catalysed by aldehyde dehydrogenase (NAD(P)+): ALDH3B1 (103597993), 103598000.
(S)-Lactate <=> Pyruvate. (S)-Lactate + NAD+ <=> Pyruvate + NADH + H+ (R00703, EC 1.1.1.27). Catalysed by L-lactate dehydrogenase: LDHAL6B (103588253), LDHA (103604473), 103604478, LDHB (103597610), 103586466.
Ethanol <=> Acetaldehyde. Ethanol + NADP+ <=> Acetaldehyde + NADPH + H+ (R00746, EC 1.1.1.2). Catalysed by alcohol dehydrogenase (NADP+): AKR1A1 (103592245).
Ethanol <=> Acetaldehyde. Ethanol + NAD+ <=> Acetaldehyde + NADH + H+ (R00754, EC 1.1.1.1). Catalysed by S-(hydroxymethyl)glutathione dehydrogenase / alcohol dehydrogenase: ADH5 (103597176); alcohol dehydrogenase 1/7: 103607140, 103607141, 103607142; alcohol dehydrogenase 6: 103597179; alcohol dehydrogenase 4: ADH4 (103597175).
D-Glucose 1-phosphate <=> alpha-D-Glucose 6-phosphate (R00959, EC 5.4.2.2). Catalysed by phosphoglucomutase: 103591934; phosphoglucomutase / phosphopentomutase: PGM2 (103601930).

Compounds on the reference map, across all species
Pyruvate; Acetyl-CoA; D-Glucose; Acetate; Oxaloacetate; Thiamin diphosphate; Phosphoenolpyruvate; Acetaldehyde; D-Fructose 6-phosphate; D-Glucose 1-phosphate; Glycerone phosphate; D-Glyceraldehyde 3-phosphate; (S)-Lactate; 3-Phospho-D-glycerate; beta-D-Glucose; 3-Phospho-D-glyceroyl phosphate; alpha-D-Glucose; D-Fructose 1,6-bisphosphate; Ethanol; 2-Phospho-D-glycerate; alpha-D-Glucose 6-phosphate; 2,3-Bisphospho-D-glycerate; beta-D-Glucose 6-phosphate; Salicin; 2-(alpha-Hydroxyethyl)thiamine diphosphate; Arbutin; Arbutin 6-phosphate; Salicin 6-phosphate; Enzyme N6-(lipoyl)lysine; Enzyme N6-(dihydrolipoyl)lysine; [Dihydrolipoyllysine-residue acetyltransferase] S-acetyldihydrolipoyllysine

Modules complete in this genome
Glycolysis, core module involving three-carbon compounds (M00002)
Gluconeogenesis, oxaloacetate => fructose-6P (M00003)
Glycolysis (Embden-Meyerhof pathway), glucose => pyruvate (M00001)
Pyruvate oxidation, pyruvate => acetyl-CoA (M00307)

Related pathways
Citrate cycle (TCA cycle); Pentose phosphate pathway; Starch and sucrose metabolism; Pyruvate metabolism; Propanoate metabolism
